Organism: Amborella trichopoda
Source: AmborellaCyc enzyme list, placed on PMN pathways by enzyme name (computationally predicted pathway/genome database)

Reactions in order:
1. chorismate => prephenate (EC 5.4.99.5)
   enzyme: chorismate mutase, encoded by V1.0_SCAFFOLD00065.198, V1.0_SCAFFOLD00058.68
2. prephenate + L-glutamate <=> L-arogenate + 2-oxoglutarate (EC 2.6.1.79)
   no enzyme is linked to this step in the database
3. H+ + L-arogenate => CO2 + H2O + L-phenylalanine (EC 4.2.1.91)
   enzyme: arogenate dehydratase, encoded by V1.0_SCAFFOLD00040.233, V1.0_SCAFFOLD00080.33, V1.0_SCAFFOLD00037.103, V1.0_SCAFFOLD00003.137
4. L-arogenate + NADP+ => L-tyrosine + CO2 + NADPH (EC 1.3.1.78)
   enzyme: arogenate dehydrogenase, encoded by V1.0_SCAFFOLD00027.113, V1.0_SCAFFOLD00069.98, V1.0_SCAFFOLD00023.44, V1.0_SCAFFOLD00021.32
   follows step 2

Genes (10): V1.0_SCAFFOLD00065.198, V1.0_SCAFFOLD00058.68, V1.0_SCAFFOLD00040.233, V1.0_SCAFFOLD00080.33, V1.0_SCAFFOLD00037.103, V1.0_SCAFFOLD00003.137, V1.0_SCAFFOLD00027.113, V1.0_SCAFFOLD00069.98, V1.0_SCAFFOLD00023.44, V1.0_SCAFFOLD00021.32

This is the pathway superpathway of L-phenylalanine and L-tyrosine biosynthesis

Identifier: PWY-3481
Pathway class: Amino Acid Biosynthesis
Sub-pathways: L-phenylalanine biosynthesis II; L-tyrosine biosynthesis II
Evidence in the reference record: computational

Summary (from the reference record of this pathway):
The three aromatic amino acids tryptophan, tyrosine, and phenylalanine are all derived from a common precursor chorismate. In tyrosine and phenylalanine biosynthesis, chorismate is first converted to an intermediate prephenate. There are two possible routes to synthesize phenylalanine or tyrosine from the intermediate prephenate: 1) via arogenate by the activity of prephenate aminotransferase, illustrated here, or 2) via phenylpyruvate by the activity of prephenate dehydratase for phenylalanine synthesis, or via hydroxyphenylpyruvate by the activity of prephenate dehydrogenase for tyrosine synthesis. The latter route has been confirmed in many microorganisms including E.coli and yeast. In fact, the two alternative routes have been reported co-exist in microorganisms. However, compiling evidence suggests that many plants may only employ the arogenate route for phenylalanine and tyrosine synthesis. There is so far no sound evidence support the other route in plants.
